Pathway: Biosynthesis of unsaturated fatty acids - Pseudoclavibacter triregionum
KEGG pathway psev01040
Organism: Pseudoclavibacter triregionum (Prokaryotes > Bacteria > Actinomycetota > Pseudoclavibacter)
The steps and any description are KEGG's general ones. This genome's genes are matched to them by orthology.
Class: Metabolism > Lipid metabolism

Reactions
- (6Z,9Z,12Z,15Z,18Z,21Z)-Tetracosahexaenoyl-CoA => (2E,6Z,9Z,12Z,15Z,18Z,21Z)-Tetracosaheptaenoyl-CoA. (6Z,9Z,12Z,15Z,18Z,21Z)-Tetracosahexaenoyl-CoA + Oxygen <=> (2E,6Z,9Z,12Z,15Z,18Z,21Z)-Tetracosaheptaenoyl-CoA + Hydrogen peroxide (R07934, EC 1.3.3.6). Catalysed by acyl-CoA oxidase: fadE (USB125703_00571).
- (6Z,9Z,12Z,15Z,18Z)-Tetracosapentaenoyl-CoA => (2E,6Z,9Z,12Z,15Z,18Z)-Tetracosahexaenoyl-CoA. (6Z,9Z,12Z,15Z,18Z)-Tetracosapentaenoyl-CoA + Oxygen <=> (2E,6Z,9Z,12Z,15Z,18Z)-Tetracosahexaenoyl-CoA + Hydrogen peroxide (R07950, EC 1.3.3.6). Catalysed by acyl-CoA oxidase: fadE.
- Palmitoyl-CoA => Hexadecanoic acid. Palmitoyl-CoA + H2O <=> CoA + Hexadecanoic acid (R01274, EC 3.1.2.20). Catalysed by acyl-CoA thioesterase II: tesB (USB125703_00118).
